Metabolic network seed_Seed272620_3 of Klebsiella pneumoniae subsp. pneumoniae (strain ATCC 700721 / MGH 78578): one group of reactions.

- Galactitol transport via PEP:Pyr PTS (rxn05567): galactitol 1-phosphate [cytoplasm] + pyruvate [cytoplasm] <=> galactitol [extracellular region] + phosphoenolpyruvate [cytoplasm]. Genes: peg.3593 and peg.3594 and peg.3595
- Glucose dehydrogenase (ubiquinone-8 as acceptor) (rxn10116): D-glucose [extracellular region] + ubiquinone-8 [cytoplasm] + H2O [extracellular region] => D-gluconate [extracellular region] + ubiquinol-8 [cytoplasm] + H(+) [extracellular region]. Genes: peg.134
- ATP phosphohydrolase (polar-amino-acid-importing) (rxn05155): ATP [cytoplasm] + L-glutamine [extracellular region] + H2O [cytoplasm] => ADP [cytoplasm] + H(+) [cytoplasm] + L-glutamine [cytoplasm] + phosphate [cytoplasm]. Genes: peg.2111
- ATP phosphohydrolase (polar-amino-acid-importing) (rxn05146): ATP [cytoplasm] + L-glutamate [extracellular region] + H2O [cytoplasm] => ADP [cytoplasm] + H(+) [cytoplasm] + L-glutamate [cytoplasm] + phosphate [cytoplasm]. Genes: peg.298 or (peg.699 and peg.700 and peg.701 and peg.702)
- TRANS-RXNBWI-115637.ce.maizeexp.GLT_GLT (rxn05297): H(+) (translocated) [extracellular region] + L-glutamate [extracellular region] <=> H(+) (translocated) [cytoplasm] + L-glutamate [cytoplasm]. Genes: peg.4497
- TRANS-RXNBWI-115531.ce (rxn05578): H(+) (translocated) [extracellular region] + sn-glycerol 3-phosphate [extracellular region] <=> H(+) (translocated) [cytoplasm] + sn-glycerol 3-phosphate [cytoplasm]. Genes: peg.2651
- Glycine betaine transport via ABC system (rxn05181): ATP [cytoplasm] + glycine betaine [extracellular region] + H2O [cytoplasm] => ADP [cytoplasm] + H(+) [cytoplasm] + glycine betaine [cytoplasm] + phosphate [cytoplasm]. Genes: peg.3013 and peg.3014 and peg.3015
- Glycine betaine transport via proton symport, reversible (rxn05579): H(+) (translocated) [extracellular region] + glycine betaine [extracellular region] <=> H(+) (translocated) [cytoplasm] + glycine betaine [cytoplasm]. Genes: peg.1031
- RXN0-1683.ce.maizeexp.GLYCEROL_GLYCEROL (rxn05581): glycerol [extracellular region] <=> glycerol [cytoplasm]. Genes: peg.3526 or peg.4050
- TRANS-RXNBWI-115637.ce.maizeexp.GLY_GLY (rxn05582): H(+) (translocated) [extracellular region] + glycine [extracellular region] <=> H(+) (translocated) [cytoplasm] + glycine [cytoplasm]. Genes: peg.1031 or peg.1502 or peg.4616 or peg.7
- Hexadecanoate transport via proton symport (rxn10162): H(+) (translocated) [extracellular region] + hexadecanoate [extracellular region] <=> H(+) (translocated) [cytoplasm] + hexadecanoate [cytoplasm]. Genes: peg.2737
- hexanesulfonate transport via ABC system (rxn05585): 1-hexanesulfonic acid [extracellular region] + ATP [cytoplasm] + H2O [cytoplasm] => ADP [cytoplasm] + 1-hexanesulfonic acid [cytoplasm] + H(+) [cytoplasm] + phosphate [cytoplasm]. Genes: peg.3140
- Mercury (Hg+2) ABC transporter (rxn10343): ATP [cytoplasm] + Hg(2+) [cytoplasm] + H2O [cytoplasm] => ADP [cytoplasm] + Hg(2+) [extracellular region] + H(+) [cytoplasm] + phosphate [cytoplasm]. Genes: peg.3878 or peg.470 or peg.4947
- ATP phosphohydrolase (polar-amino-acid-importing) (rxn05164): L-histidine [extracellular region] + ATP [cytoplasm] + H2O [cytoplasm] => L-histidine [cytoplasm] + ADP [cytoplasm] + H(+) [cytoplasm] + phosphate [cytoplasm]. Genes: peg.2705 and peg.2706 and peg.2707 and peg.2708
- (K++H+)-ATPase (rxn10168): ATP [cytoplasm] + K(+) [extracellular region] + H2O [cytoplasm] => ADP [cytoplasm] + H(+) [cytoplasm] + K(+) [cytoplasm] + phosphate [cytoplasm]. Genes: peg.728 and peg.729 and peg.730
- TRANS-RXNBWI-115637.ce.maizeexp.ILE_ILE (rxn05244): H(+) (translocated) [extracellular region] + L-isoleucine [extracellular region] <=> H(+) (translocated) [cytoplasm] + L-isoleucine [cytoplasm]. Genes: peg.344
- Isethionate transport via ABC system (rxn05594): ATP [cytoplasm] + 2-hydroxyethane-1-sulfonate [extracellular region] + H2O [cytoplasm] => ADP [cytoplasm] + 2-hydroxyethane-1-sulfonate [cytoplasm] + H(+) [cytoplasm] + phosphate [cytoplasm]. Genes: peg.3140
- TRANS-RXNBWI-115525.ce.maizeexp.K+_K+ (rxn05596): H(+) (translocated) [extracellular region] + K(+) [cytoplasm] <=> H(+) (translocated) [cytoplasm] + K(+) [extracellular region]. Genes: peg.3729 or peg.4376
- TRANS-RXN-187.ce (rxn05206): K(+) [extracellular region] <=> K(+) [cytoplasm]. Genes: peg.852 or peg.451 or peg.4573
- cysteate transport via ABC system (rxn05599): ATP [cytoplasm] + L-cysteate [extracellular region] + H2O [cytoplasm] => ADP [cytoplasm] + H(+) [cytoplasm] + L-cysteate [cytoplasm] + phosphate [cytoplasm]. Genes: peg.3140
- L-lactate reversible transport via proton symport (rxn05602): H(+) (translocated) [extracellular region] + (S)-lactate [extracellular region] <=> H(+) (translocated) [cytoplasm] + (S)-lactate [cytoplasm]. Genes: peg.3987
- Na+/malate symporter (rxn05207): (S)-malate [extracellular region] + Na(+) [extracellular region] <=> (S)-malate [cytoplasm] + Na(+) [cytoplasm]. Genes: peg.1554
- Maltose permease MAL31 (rxn05605): H(+) (translocated) [extracellular region] + (S)-malate [extracellular region] <=> H(+) (translocated) [cytoplasm] + (S)-malate [cytoplasm]. Genes: peg.1554
- D-methionine transport via ABC system (rxn05183): D-methionine [extracellular region] + ATP [cytoplasm] + H2O [cytoplasm] => ADP [cytoplasm] + D-methionine [cytoplasm] + H(+) [cytoplasm] + phosphate [cytoplasm]. Genes: peg.4069
- L-methionine R-oxide transport via ABC system (rxn05614): ATP [cytoplasm] + L methionine R oxide [extracellular region] + H2O [cytoplasm] => ADP [cytoplasm] + H(+) [cytoplasm] + L methionine R oxide [cytoplasm] + phosphate [cytoplasm]. Genes: peg.4069
- nonpolar-amino-acid-transporting ATPase (rxn05219): ATP [cytoplasm] + L-methionine [extracellular region] + H2O [cytoplasm] => ADP [cytoplasm] + H(+) [cytoplasm] + L-methionine [cytoplasm] + phosphate [cytoplasm]. Genes: peg.4069
- ATP phosphohydrolase (Mg2+-importing) (rxn10571): ATP [cytoplasm] + Mg(2+) [extracellular region] + H2O [cytoplasm] => ADP [cytoplasm] + H(+) [cytoplasm] + Mg(2+) [cytoplasm] + phosphate [cytoplasm]
- TRANS-RXN-141.ce (rxn05616): Mg(2+) [extracellular region] => Mg(2+) [cytoplasm]. Genes: peg.2636 or peg.4346
- ABC-type manganese permease complex (rxn05149): ATP [cytoplasm] + Mn(2+) [extracellular region] + H2O [cytoplasm] => ADP [cytoplasm] + H(+) [cytoplasm] + Mn(2+) [cytoplasm] + phosphate [cytoplasm]. Genes: peg.3035 or (peg.3077 and peg.3078 and peg.3079 and peg.3080)
- manganese transport in via proton symport (rxn05618): H(+) (translocated) [extracellular region] + Mn(2+) [extracellular region] => H(+) (translocated) [cytoplasm] + Mn(2+) [cytoplasm]. Genes: peg.2755
- ATP phosphohydrolase (molybdate-importing) (rxn05619): ATP [cytoplasm] + molybdate [extracellular region] + H2O [cytoplasm] => ADP [cytoplasm] + H(+) [cytoplasm] + molybdate [cytoplasm] + phosphate [cytoplasm]. Genes: peg.787 and peg.788 and peg.789
- methanesulfonate transport via ABC system (rxn05621): ATP [cytoplasm] + methanesulfonate [extracellular region] + H2O [cytoplasm] => ADP [cytoplasm] + methanesulfonate [cytoplasm] + H(+) [cytoplasm] + phosphate [cytoplasm]. Genes: peg.3140
- TRANS-RXNBWI-115525.ce.maizeexp.NA+_NA+ (rxn05209): H(+) (translocated) [extracellular region] + Na(+) [cytoplasm] <=> H(+) (translocated) [cytoplasm] + Na(+) [extracellular region]. Genes: peg.2324 or peg.2449
- TRANS-RXN-173.ce (rxn05466): NH4(+) [extracellular region] <=> NH4(+) [cytoplasm]. Genes: peg.418
- nickel transport via ABC system (rxn05174): ATP [cytoplasm] + Ni(2+) [extracellular region] + H2O [cytoplasm] => ADP [cytoplasm] + H(+) [cytoplasm] + Ni(2+) [cytoplasm] + phosphate [cytoplasm]. Genes: peg.3047
- NMN permease (rxn10181): beta-nicotinamide D-ribonucleotide [extracellular region] <=> beta-nicotinamide D-ribonucleotide [cytoplasm]. Genes: peg.764
- nitrite transport in via proton symport, reversible (rxn05625): H(+) (translocated) [extracellular region] + nitrite [extracellular region] <=> H(+) (translocated) [cytoplasm] + nitrite [cytoplasm]. Genes: peg.1890 or peg.2231
- nitrate-transporting ATPase (rxn05171): ATP [cytoplasm] + nitrate [extracellular region] + H2O [cytoplasm] => ADP [cytoplasm] + H(+) [cytoplasm] + nitrate [cytoplasm] + phosphate [cytoplasm]. Genes: peg.2120 and peg.2121
- nitrate transport in via proton symport (rxn05627): H(+) (translocated) [extracellular region] + nitrate [extracellular region] <=> H(+) (translocated) [cytoplasm] + nitrate [cytoplasm]. Genes: peg.1890 or peg.2231
- TRANS-RXNAVI-26568.ce (rxn05468): O2 [extracellular region] <=> O2 [cytoplasm]
- Octadecanoate transport via proton symport (rxn10161): H(+) (translocated) [extracellular region] + octadecanoate [extracellular region] <=> H(+) (translocated) [cytoplasm] + octadecanoate [cytoplasm]. Genes: peg.2737
- ornithine transport via ABC system (rxn05156): ATP [cytoplasm] + L-ornithine [extracellular region] + H2O [cytoplasm] => ADP [cytoplasm] + H(+) [cytoplasm] + L-ornithine [cytoplasm] + phosphate [cytoplasm]. Genes: peg.2709
- phosphate-transporting ATPase (rxn05145): ADP [cytoplasm] + H(+) [cytoplasm] + 2 phosphate [cytoplasm] <=> ATP [cytoplasm] + phosphate [extracellular region] + H2O [cytoplasm]. Genes: peg.4171 and peg.4173 and peg.4174
- Inorganic phosphate transporter (rxn05312): H(+) (translocated) [cytoplasm] + phosphate [cytoplasm] => H(+) (translocated) [extracellular region] + phosphate [extracellular region]. Genes: peg.3901
- phosphate transport in/out via three Na+ symporter (rxn05313): 3 Na(+) [extracellular region] + phosphate [extracellular region] <=> 3 Na(+) [cytoplasm] + phosphate [cytoplasm]. Genes: peg.4418
- Pantothenate sodium symporter (rxn10180): Na(+) [extracellular region] + (R)-pantothenate [extracellular region] <=> Na(+) [cytoplasm] + (R)-pantothenate [cytoplasm]. Genes: peg.3711
- 3-phenylpropionate transport via proton symport, reversible (rxn10133): H(+) (translocated) [extracellular region] + 3-phenylpropanoate [extracellular region] <=> H(+) (translocated) [cytoplasm] + 3-phenylpropanoate [cytoplasm]. Genes: peg.2877
- Na+/Proline-L symporter (rxn05221): L-proline [extracellular region] + Na(+) [extracellular region] <=> L-proline [cytoplasm] + Na(+) [cytoplasm]. Genes: peg.1060
- nonpolar-amino-acid-transporting ATPase (rxn05165): L-proline [extracellular region] + ATP [cytoplasm] + H2O [cytoplasm] => ADP [cytoplasm] + L-proline [cytoplasm] + H(+) [cytoplasm] + phosphate [cytoplasm]. Genes: peg.3013 and peg.3014 and peg.3015
- putrescine transport via ABC system (rxn05163): putrescine [extracellular region] + ATP [cytoplasm] + H2O [cytoplasm] => ADP [cytoplasm] + putrescine [cytoplasm] + H(+) [cytoplasm] + phosphate [cytoplasm]. Genes: (peg.1147 and peg.1148 and peg.1149 and peg.1150 and peg.902 and peg.903 and peg.904 and peg.905) or (peg.1936 and peg.1937 and peg.1938 and peg.1939 and peg.902 and peg.903 and peg.904 and peg.905)
- D-ribose transport out via ABC system (rxn05644): D-ribose [cytoplasm] + ATP [cytoplasm] + H2O [cytoplasm] => ADP [cytoplasm] + D-ribose [extracellular region] + H(+) [cytoplasm] + phosphate [cytoplasm]. Genes: peg.4505 and peg.4506
- salicin transport via PEP:Pyr PTS (rxn05647): pyruvate [cytoplasm] + salicin-6-phosphate [cytoplasm] <=> salicin [extracellular region] + phosphoenolpyruvate [cytoplasm]. Genes: peg.2583
- TRANS-RXNBWI-115637.ce.maizeexp.SER_SER (rxn05307): H(+) (translocated) [extracellular region] + L-serine [extracellular region] <=> H(+) (translocated) [cytoplasm] + L-serine [cytoplasm]. Genes: peg.1502 or peg.4616 or peg.3137 or peg.3275 or peg.982
- sulfate transport in via proton symport (rxn05651): H(+) (translocated) [extracellular region] + sulfate [extracellular region] <=> H(+) (translocated) [cytoplasm] + sulfate [cytoplasm]. Genes: peg.2635 or peg.4699 or peg.5215
- spermidine transport via ABC system (rxn05175): spermidine [extracellular region] + ATP [cytoplasm] + H2O [cytoplasm] => ADP [cytoplasm] + spermidine [cytoplasm] + H(+) [cytoplasm] + phosphate [cytoplasm]. Genes: (peg.1147 and peg.1148 and peg.1149 and peg.1150 and peg.902 and peg.903 and peg.904 and peg.905) or (peg.1936 and peg.1937 and peg.1938 and peg.1939 and peg.902 and peg.903 and peg.904 and peg.905)
- succinate transport via proton symport (2 H) (rxn10154): 2 H(+) (translocated) [extracellular region] + succinate [extracellular region] <=> 2 H(+) (translocated) [cytoplasm] + succinate [cytoplasm]. Genes: peg.3921
- Succintate transport via proton symport (3 H) (rxn10157): 3 H(+) (translocated) [extracellular region] + succinate [extracellular region] <=> 3 H(+) (translocated) [cytoplasm] + succinate [cytoplasm]. Genes: peg.4390
- Transport of succinate, extracellular (rxn05654): H(+) (translocated) [extracellular region] + succinate [extracellular region] <=> H(+) (translocated) [cytoplasm] + succinate [cytoplasm]. Genes: peg.675
- sulfoacetate transport via ABC system (rxn05656): ATP [cytoplasm] + sulfoacetate [extracellular region] + H2O [cytoplasm] => ADP [cytoplasm] + sulfoacetate [cytoplasm] + H(+) [cytoplasm] + phosphate [cytoplasm]. Genes: peg.3140
- sulfate-transporting ATPase (rxn05153): ATP [cytoplasm] + sulfate [extracellular region] + H2O [cytoplasm] => ADP [cytoplasm] + H(+) [cytoplasm] + sulfate [cytoplasm] + phosphate [cytoplasm]. Genes: peg.2766 or (peg.2776 and peg.2777 and peg.2778 and peg.2779)
- ATP phosphohydrolase (taurine-importing) (rxn05172): ATP [cytoplasm] + taurine [extracellular region] + H2O [cytoplasm] => ADP [cytoplasm] + H(+) [cytoplasm] + taurine [cytoplasm] + phosphate [cytoplasm]. Genes: peg.3140 or (peg.2118 and peg.2120 and peg.2121) or (peg.312 and peg.313 and peg.314)
- NAD(P) transhydrogenase (rxn10125): 2 H(+) (translocated) [extracellular region] + NADH [cytoplasm] + NADP(+) [cytoplasm] <=> 2 H(+) (translocated) [cytoplasm] + NAD(+) [cytoplasm] + NADPH [cytoplasm]. Genes: (peg.1532 and peg.1533) or peg.4294
- Transport of thymidine, extracellular (rxn05200): H(+) (translocated) [extracellular region] + thymidine [extracellular region] <=> H(+) (translocated) [cytoplasm] + thymidine [cytoplasm]. Genes: peg.554 or (peg.1063 and peg.4848) or (peg.2756 and peg.4848) or peg.3404
- thiamine transport via ABC system (rxn05177): ATP [cytoplasm] + thiamine [extracellular region] + H2O [cytoplasm] => ADP [cytoplasm] + H(+) [cytoplasm] + thiamine [cytoplasm] + phosphate [cytoplasm]. Genes: peg.66 and peg.67 and peg.68
- TRANS-RXNBWI-115637.ce.maizeexp.THR_THR (rxn05300): H(+) (translocated) [extracellular region] + L-threonine [extracellular region] <=> H(+) (translocated) [cytoplasm] + L-threonine [cytoplasm]. Genes: peg.2301
- thiosulfate transport via ABC system (rxn05176): thiosulfate [extracellular region] + ATP [cytoplasm] + H2O [cytoplasm] => thiosulfate [cytoplasm] + ADP [cytoplasm] + H(+) [cytoplasm] + phosphate [cytoplasm]. Genes: peg.2776 or peg.2779
- Tetradecanoate transport via proton symport (rxn10163): H(+) (translocated) [extracellular region] + tetradecanoate [extracellular region] <=> H(+) (translocated) [cytoplasm] + tetradecanoate [cytoplasm]. Genes: peg.2737
- nonpolar-amino-acid-transporting ATPase (rxn05168): L-valine [extracellular region] + ATP [cytoplasm] + H2O [cytoplasm] => ADP [cytoplasm] + L-valine [cytoplasm] + H(+) [cytoplasm] + phosphate [cytoplasm]. Genes: peg.3865 or (peg.2294 and peg.2295 and peg.2296 and peg.2297 and peg.2298) or (peg.302 and peg.303 and peg.304 and peg.305 and peg.306) or (peg.3858 and peg.3859 and peg.3860 and peg.3861)
- TRANS-RXNBWI-115637.ce.maizeexp.VAL_VAL (rxn05669): H(+) (translocated) [extracellular region] + L-valine [extracellular region] <=> H(+) (translocated) [cytoplasm] + L-valine [cytoplasm]. Genes: peg.344
- TRANS-RXN-206.ce (rxn05202): H(+) (translocated) [extracellular region] + xanthine [extracellular region] <=> H(+) (translocated) [cytoplasm] + xanthine [cytoplasm]. Genes: peg.1680
- D-xylose transport via ABC system (rxn05167): D-xylose [extracellular region] + ATP [cytoplasm] + H2O [cytoplasm] => ADP [cytoplasm] + D-xylose [cytoplasm] + H(+) [cytoplasm] + phosphate [cytoplasm]. Genes: peg.3971 and peg.3972 and peg.3973
- D-xylose transport in via proton symport (rxn05671): H(+) (translocated) [extracellular region] + D-xylose [extracellular region] <=> H(+) (translocated) [cytoplasm] + D-xylose [cytoplasm]. Genes: peg.1902 or peg.3268 or peg.3384 or peg.4059
- zinc transport via ABC system (rxn05150): ATP [cytoplasm] + Zn(2+) [extracellular region] + H2O [cytoplasm] => ADP [cytoplasm] + Zn(2+) [cytoplasm] + H(+) [cytoplasm] + phosphate [cytoplasm]. Genes: peg.3033 and peg.3034
- Vitamin ABC transport (rxn05187): ATP [cytoplasm] + Vitamin B12 [extracellular region] + H2O [cytoplasm] => ADP [cytoplasm] + H(+) [cytoplasm] + Vitamin B12 [cytoplasm] + phosphate [cytoplasm]. Genes: peg.177 and peg.2182 and peg.2185
- L-arabinose transport via proton symport (rxn05500): H(+) (translocated) [extracellular region] + L-arabinose [extracellular region] <=> H(+) (translocated) [cytoplasm] + L-arabinose [cytoplasm]. Genes: peg.3268 or peg.3384
- L-arabinose transport via ABC system (rxn05173): L-arabinose [extracellular region] + ATP [cytoplasm] + H2O [cytoplasm] => ADP [cytoplasm] + L-arabinose [cytoplasm] + H(+) [cytoplasm] + phosphate [cytoplasm]. Genes: peg.3259 or (peg.2409 and peg.2410 and peg.2411)
- oligopeptide-transporting ATPase (rxn05543): ATP [cytoplasm] + L-alanyl-L-histidine [extracellular region] + H2O [cytoplasm] => ADP [cytoplasm] + L-alanyl-L-histidine [cytoplasm] + H(+) [cytoplasm] + phosphate [cytoplasm]. Genes: peg.1025 or peg.1929 or (peg.2032 and peg.2034 and peg.2036) or (peg.2210 and peg.2211 and peg.2212 and peg.2213) or (peg.2538 and peg.2539 and peg.2540 and peg.2541 and peg.2542) or (peg.2617 and peg.2618) or (peg.3939 and peg.3940 and peg.3941 and peg.3942 and peg.3943) or peg.598 or peg.881
- transport of (r)-3-hydroxybutanoate [extraorganism-cytosol](passive) (rxn12405): (R)-3-hydroxybutanoate [extracellular region] <=> (R)-3-hydroxybutanoate [cytoplasm]. Genes: peg.2071
- Lead (Pb+2) ABC transporter (rxn10344): Pb(2+) [cytoplasm] + ATP [cytoplasm] + H2O [cytoplasm] => ADP [cytoplasm] + Pb(2+) [extracellular region] + H(+) [cytoplasm] + phosphate [cytoplasm]. Genes: peg.3878 or peg.470 or peg.4947
- D-galacturonate transport via proton symport, reversible (rxn05673): H(+) (translocated) [extracellular region] + beta-D-galacturonate [extracellular region] <=> H(+) (translocated) [cytoplasm] + beta-D-galacturonate [cytoplasm]. Genes: peg.869 or peg.3564
- Gly-Cys ABC transporters (rxn12848): ATP [cytoplasm] + Gly-Cys [extracellular region] + H2O [cytoplasm] => ADP [cytoplasm] + H(+) [cytoplasm] + Gly-Cys [cytoplasm] + phosphate [cytoplasm]. Genes: peg.1025 or peg.1929 or (peg.2032 and peg.2034 and peg.2036) or (peg.2210 and peg.2211 and peg.2212 and peg.2213) or (peg.2538 and peg.2539 and peg.2540 and peg.2541 and peg.2542) or (peg.2617 and peg.2618) or (peg.3939 and peg.3940 and peg.3941 and peg.3942 and peg.3943) or peg.598 or peg.881
- Gly-Try ABC transporters (rxn12851): ATP [cytoplasm] + Gly-Tyr [extracellular region] + H2O [cytoplasm] => ADP [cytoplasm] + H(+) [cytoplasm] + Gly-Tyr [cytoplasm] + phosphate [cytoplasm]. Genes: peg.1025 or peg.1929 or (peg.2032 and peg.2034 and peg.2036) or (peg.2210 and peg.2211 and peg.2212 and peg.2213) or (peg.2538 and peg.2539 and peg.2540 and peg.2541 and peg.2542) or (peg.2617 and peg.2618) or (peg.3939 and peg.3940 and peg.3941 and peg.3942 and peg.3943) or peg.598 or peg.881
- Thiamine transporter (rxn09657): H(+) (translocated) [extracellular region] + thiamine [extracellular region] => H(+) (translocated) [cytoplasm] + thiamine [cytoplasm]. Genes: peg.1311 or peg.1799 or peg.653
- Fucose 1-phosphate transport via phosphate antiport (rxn10188): beta-L-fucose 1-phosphate [extracellular region] + 2 phosphate [cytoplasm] <=> beta-L-fucose 1-phosphate [cytoplasm] + 2 phosphate [extracellular region]. Genes: peg.4111
- Gly-Phe ABC transporters (rxn12850): ATP [cytoplasm] + Gly-Phe [extracellular region] + H2O [cytoplasm] => ADP [cytoplasm] + H(+) [cytoplasm] + Gly-Phe [cytoplasm] + phosphate [cytoplasm]. Genes: peg.1025 or peg.1929 or (peg.2032 and peg.2034 and peg.2036) or (peg.2210 and peg.2211 and peg.2212 and peg.2213) or (peg.2538 and peg.2539 and peg.2540 and peg.2541 and peg.2542) or (peg.2617 and peg.2618) or (peg.3939 and peg.3940 and peg.3941 and peg.3942 and peg.3943) or peg.598 or peg.881
- D-galactose transport via ABC system (rxn05162): D-galactose [extracellular region] + ATP [cytoplasm] + H2O [cytoplasm] => D-galactose [cytoplasm] + ADP [cytoplasm] + H(+) [cytoplasm] + phosphate [cytoplasm]. Genes: peg.2591 and peg.2592 and peg.2593
- D-galactose transport in via proton symport (rxn05566): H(+) (translocated) [extracellular region] + D-galactose [extracellular region] <=> H(+) (translocated) [cytoplasm] + D-galactose [cytoplasm]. Genes: peg.3268 or peg.3384
- TRANS-RXNBWI-115637.ce.maizeexp.HIS_HIS (rxn05299): H(+) (translocated) [extracellular region] + L-histidine [extracellular region] <=> H(+) (translocated) [cytoplasm] + L-histidine [cytoplasm]. Genes: peg.810
- D-mannose transport via PEP:Pyr PTS (rxn05610): D-mannose [extracellular region] + phosphoenolpyruvate [cytoplasm] <=> alpha-D-mannose 6-phosphate [cytoplasm] + pyruvate [cytoplasm]. Genes: (peg.2345 and peg.2346 and peg.2347) or (peg.4816 and peg.4817 and peg.4818 and peg.4819) or (peg.566 and peg.567 and peg.568 and peg.569)
- mannitol transport via PEP:Pyr PTS (rxn05617): D-mannitol 1-phosphate [cytoplasm] + pyruvate [cytoplasm] <=> D-mannitol [extracellular region] + phosphoenolpyruvate [cytoplasm]. Genes: peg.3982
- MOPS transport via ABC system (rxn05620): ATP [cytoplasm] + 3-(N-morpholino)propanesulfonate [extracellular region] + H2O [cytoplasm] => ADP [cytoplasm] + H(+) [cytoplasm] + 3-(N-morpholino)propanesulfonate [cytoplasm] + phosphate [cytoplasm]. Genes: peg.3140
- (rxn10120): 2 H(+) (translocated) [extracellular region] + nitrite [cytoplasm] + ubiquinone-8 [cytoplasm] + H2O [cytoplasm] <=> 2 H(+) (translocated) [cytoplasm] + ubiquinol-8 [cytoplasm] + nitrate [cytoplasm]. Genes: (peg.1891 and peg.1892 and peg.1893 and peg.1894) or (peg.2227 and peg.2228 and peg.2229 and peg.2230) or peg.2235
- TRANS-RXNBWI-115637.ce.maizeexp.PHE_PHE (rxn05306): H(+) (translocated) [extracellular region] + L-phenylalanine [extracellular region] <=> H(+) (translocated) [cytoplasm] + L-phenylalanine [cytoplasm]. Genes: (peg.117 and peg.553) or (peg.1387 and peg.553)
- TRANS-RXNBWI-115637.ce.maizeexp.PRO_PRO (rxn05638): H(+) (translocated) [extracellular region] + L-proline [extracellular region] <=> H(+) (translocated) [cytoplasm] + L-proline [cytoplasm]. Genes: peg.10 or peg.4522
- TRANS-RXNBWI-115362.ce.maizeexp.PRO_PRO (rxn10945): L-proline [extracellular region] <=> L-proline [cytoplasm]. Genes: peg.10 or peg.4522
- monosaccharide-transporting ATPase (rxn05160): D-ribose [extracellular region] + ATP [cytoplasm] + H2O [cytoplasm] => ADP [cytoplasm] + D-ribose [cytoplasm] + H(+) [cytoplasm] + phosphate [cytoplasm]. Genes: peg.4505 and peg.4506
- L-rhamnose transport via proton symport (rxn05646): H(+) (translocated) [extracellular region] + L-rhamnopyranose [extracellular region] <=> H(+) (translocated) [cytoplasm] + L-rhamnopyranose [cytoplasm]. Genes: peg.4258
- TRANS-RXNBWI-115637.ce.maizeexp.L-ALPHA-ALANINE_L-ALPHA-ALANINE (rxn05496): H(+) (translocated) [extracellular region] + L-alanine [extracellular region] <=> H(+) (translocated) [cytoplasm] + L-alanine [cytoplasm]. Genes: peg.7
- oligopeptide-transporting ATPase (rxn05537): ATP [cytoplasm] + glycyl-L-aspartate [extracellular region] + H2O [cytoplasm] => ADP [cytoplasm] + glycyl-L-aspartate [cytoplasm] + H(+) [cytoplasm] + phosphate [cytoplasm]. Genes: peg.1025 or peg.1929 or (peg.2032 and peg.2034 and peg.2036) or (peg.2210 and peg.2211 and peg.2212 and peg.2213) or (peg.2538 and peg.2539 and peg.2540 and peg.2541 and peg.2542) or (peg.2617 and peg.2618) or (peg.3939 and peg.3940 and peg.3941 and peg.3942 and peg.3943) or peg.598 or peg.881
- arbutin transport via PEP:Pyr PTS (rxn05501): hydroquinone O-beta-D-glucopyranoside [extracellular region] + phosphoenolpyruvate [cytoplasm] <=> pyruvate [cytoplasm] + arbutin 6-phosphate [cytoplasm]. Genes: peg.2583
- coupling factors (F0, F1 and CF1) (rxn10042): 4 H(+) (translocated) [extracellular region] + ADP [cytoplasm] + H(+) [cytoplasm] + phosphate [cytoplasm] <=> 4 H(+) (translocated) [cytoplasm] + ATP [cytoplasm] + H2O [cytoplasm]. Genes: peg.4178 and peg.4179 and peg.4180 and peg.4181 and peg.4182 and peg.4183 and peg.4184 and peg.4185 and peg.4186
- butanesulfonate transport via ABC system (rxn05512): ATP [cytoplasm] + butane-1-sulfonate [extracellular region] + H2O [cytoplasm] => ADP [cytoplasm] + H(+) [cytoplasm] + butane-1-sulfonate [cytoplasm] + phosphate [cytoplasm]. Genes: peg.3140
- oligopeptide-transporting ATPase (rxn05544): ATP [cytoplasm] + L-alanyl-L-leucine [extracellular region] + H2O [cytoplasm] => ADP [cytoplasm] + H(+) [cytoplasm] + L-alanyl-L-leucine [cytoplasm] + phosphate [cytoplasm]. Genes: peg.1025 or peg.1929 or (peg.2032 and peg.2034 and peg.2036) or (peg.2210 and peg.2211 and peg.2212 and peg.2213) or (peg.2538 and peg.2539 and peg.2540 and peg.2541 and peg.2542) or (peg.2617 and peg.2618) or (peg.3939 and peg.3940 and peg.3941 and peg.3942 and peg.3943) or peg.598 or peg.881
- monosaccharide-transporting ATPase (rxn05549): ATP [cytoplasm] + 2-deoxy-D-ribose [extracellular region] + H2O [cytoplasm] => ADP [cytoplasm] + 2-deoxy-D-ribose [cytoplasm] + H(+) [cytoplasm] + phosphate [cytoplasm]. Genes: peg.4505 and peg.4506
- D-fructose transport via PEP:Pyr PTS (rxn05560): D-fructose [extracellular region] + phosphoenolpyruvate [cytoplasm] <=> beta-D-fructose 1-phosphate [cytoplasm] + pyruvate [cytoplasm]. Genes: peg.1755 or (peg.2604 and peg.2606)
- Fumarate transport via proton symport (2 H) (rxn10152): 2 H(+) (translocated) [extracellular region] + fumarate [extracellular region] <=> 2 H(+) (translocated) [cytoplasm] + fumarate [cytoplasm]. Genes: peg.3921
- D-galactonate transport via proton symport, reversible (rxn10160): H(+) (translocated) [extracellular region] + D-galactonate [extracellular region] <=> H(+) (translocated) [cytoplasm] + D-galactonate [cytoplasm]. Genes: peg.4135 or peg.3379
- D-glucose transport via PEP:Pyr PTS (rxn05226): D-glucose 6-phosphate [cytoplasm] + pyruvate [cytoplasm] <=> D-glucose [extracellular region] + phosphoenolpyruvate [cytoplasm]. Genes: peg.4127 or (peg.1116 and peg.2770) or peg.1516 or peg.1701

Group: transport reactions (part 1 of 2)
